L-lysine biosynthesis via DAP pathway in Micrococcus terreus

Class: Amino-acid biosynthesis. Proteins placed by automatic annotation (unreviewed entries).

Sub-pathway: (S)-tetrahydrodipicolinate from L-aspartate
Step 1 of 4: aspartate kinase (EC 2.7.2.4). Genes: SAMN04487966_10790 (A0A1I7MNF0)
  L-aspartate + ATP = 4-phospho-L-aspartate + ADP [RHEA:23776]
Step 2 of 4: aspartate-semialdehyde dehydrogenase (EC 1.2.1.11). Genes: asd (SAMN04487966_10186, A0A1I7ME37)
  L-aspartate 4-semialdehyde + phosphate + NADP(+) = 4-phospho-L-aspartate + NADPH + H(+) [RHEA:24284]
Step 3 of 4: 4-hydroxy-tetrahydrodipicolinate synthase (EC 4.3.3.7). Genes: dapA (SAMN04487966_102359, A0A1I7MHN7)
  L-aspartate 4-semialdehyde + pyruvate = (2S,4S)-4-hydroxy-2,3,4,5-tetrahydrodipicolinate + H2O + H(+) [RHEA:34171]
Step 4 of 4: 4-hydroxy-tetrahydrodipicolinate reductase (EC 1.17.1.8). Genes: dapB (SAMN04487966_102362, A0A1I7MHQ0)
  (S)-2,3,4,5-tetrahydrodipicolinate + NADP(+) + H2O = (2S,4S)-4-hydroxy-2,3,4,5-tetrahydrodipicolinate + NADPH + H(+) [RHEA:35331]
  (S)-2,3,4,5-tetrahydrodipicolinate + NAD(+) + H2O = (2S,4S)-4-hydroxy-2,3,4,5-tetrahydrodipicolinate + NADH + H(+) [RHEA:35323]

Sub-pathway: LL-2,6-diaminopimelate from (S)-tetrahydrodipicolinate (succinylase route)
Step 1 of 3: 2,3,4,5-tetrahydropyridine-2,6-dicarboxylate N-succinyltransferase (EC 2.3.1.117). Genes: dapD (SAMN04487966_101341, A0A1I7MEM8)
  (S)-2,3,4,5-tetrahydrodipicolinate + succinyl-CoA + H2O = (S)-2-succinylamino-6-oxoheptanedioate + CoA [RHEA:17325]

Sub-pathway: DL-2,6-diaminopimelate from LL-2,6-diaminopimelate
Step 1 of 1: diaminopimelate epimerase (EC 5.1.1.7). Genes: dapF (SAMN04487966_102347, A0A1I7MHS1)
  (2S,6S)-2,6-diaminopimelate = meso-2,6-diaminopimelate [RHEA:15393]

Sub-pathway: L-lysine from DL-2,6-diaminopimelate
Step 1 of 1: diaminopimelate decarboxylase (EC 4.1.1.20). Genes: lysA (SAMN04487966_102252, A0A1I7MH39)
  meso-2,6-diaminopimelate + H(+) = L-lysine + CO2 [RHEA:15101]
